Arginine biosynthesis in Vicingaceae bacterium

Genome GCA_030584125.1 (Bacteroidota); 5 of 12 orthologous groups present.

- ArgA, N-acetylglutamate synthase (COG1246; EC 2.3.1.1): QY303_01445 (WKZ75561.1, 157 aa)
  L-glutamate + acetyl-CoA = N-acetyl-L-glutamate + CoA + H(+)
- ArgD, Acetylornithine aminotransferase (COG4992; EC 2.6.1.11;EC 2.6.1.17): QY303_07805 (WKZ74052.1, 407 aa), QY303_08210 (WKZ74129.1, 394 aa)
  N(2)-acetyl-L-ornithine + 2-oxoglutarate = N-acetyl-L-glutamate 5-semialdehyde + L-glutamate; N-succinyl-(2S,6S)-2,6-diaminopimelate + 2-oxoglutarate = (S)-2-succinylamino-6-oxoheptanedioate + L-glutamate
- ArgE, Acetylornithine deacetylase (COG0624; EC 3.5.1.16): QY303_11565 (WKZ74774.1, 465 aa)
  N(2)-acetyl-L-ornithine + H2O = L-ornithine + acetate
- CarA, Carbamoylphosphate synthase small subunit (COG0505; EC 6.3.5.5): QY303_01675 (WKZ75606.1, 371 aa)
  hydrogencarbonate + L-glutamine + 2 ATP + H2O = carbamoyl phosphate + L-glutamate + 2 ADP + phosphate + 2 H(+)
- CarB, Carbamoylphosphate synthase large subunit (COG0458; EC 6.3.5.5): QY303_03485 (WKZ75956.1, 939 aa), QY303_04130 (WKZ76082.1, 353 aa)
  hydrogencarbonate + L-glutamine + 2 ATP + H2O = carbamoyl phosphate + L-glutamate + 2 ADP + phosphate + 2 H(+)
Not found in this genome: ArgJ (COG1364), ArgB (COG0548), ArgC (COG0002), ArgD (COG0160), ArgF (COG0078), ArgG (COG0137), ArgH (COG0165)
